Chorismate biosynthesis in Pseudomonas nicosulfuronedens

Class: Metabolic intermediate biosynthesis. Proteins placed by automatic annotation (unreviewed entries).

Sub-pathway: chorismate from D-erythrose 4-phosphate and phosphoenolpyruvate
Step 1 of 7: 3-deoxy-7-phosphoheptulonate synthase (EC 2.5.1.54). Genes: FAS41_19730 (A0A5R9QV87), FAS41_02290 (A0A5R9RB72)
  D-erythrose 4-phosphate + phosphoenolpyruvate + H2O = 7-phospho-2-dehydro-3-deoxy-D-arabino-heptonate + phosphate [RHEA:14717]
Step 2 of 7: 3-dehydroquinate synthase (EC 4.2.3.4). Genes: aroB (FAS41_14930, A0A5R9R3N2)
  7-phospho-2-dehydro-3-deoxy-D-arabino-heptonate = 3-dehydroquinate + phosphate [RHEA:21968]
Step 3 of 7: 3-dehydroquinate dehydratase (EC 4.2.1.10). Genes: aroQ (FAS41_23530, A0A5R9QQH2), aroQ (FAS41_15780, A0A5R9R053)
  3-dehydroquinate = 3-dehydroshikimate + H2O [RHEA:21096]
Step 4 of 7: shikimate dehydrogenase (NADP(+)) (EC 1.1.1.25). Genes: aroE (FAS41_15775, A0A5R9QZZ8), aroE (FAS41_01890, A0A5R9RTC2)
  shikimate + NADP(+) = 3-dehydroshikimate + NADPH + H(+) [RHEA:17737]
Step 5 of 7: shikimate kinase (EC 2.7.1.71). Genes: aroK (FAS41_14935, A0A5R9R380)
  shikimate + ATP = 3-phosphoshikimate + ADP + H(+) [RHEA:13121]
Step 6 of 7: 3-phosphoshikimate 1-carboxyvinyltransferase (EC 2.5.1.19). Genes: aroA (FAS41_12405, A0A5R9R5B5)
  3-phosphoshikimate + phosphoenolpyruvate = 5-O-(1-carboxyvinyl)-3-phosphoshikimate + phosphate [RHEA:21256]
Step 7 of 7: chorismate synthase (EC 4.2.3.5). Genes: aroC (FAS41_19930, A0A5R9QV27)
  5-O-(1-carboxyvinyl)-3-phosphoshikimate = chorismate + phosphate [RHEA:21020]
